Organism: Homo sapiens
Modification: phosphorylation
Evidence: text mining, prediction, high-throughput screens or automatic expansion of pathway diagrams; not curated as such by hand; the effect may be indirect

Proteins and sites reported downstream:
PLK1: Thr210 [REACH; PMID 22753416]

Upstream protein: FRY
Protein name: Protein furry homolog